Urea cycle in Monosporascus ibericus

Class: Nitrogen metabolism. Proteins placed by automatic annotation (unreviewed entries).

Sub-pathway: L-ornithine and urea from L-arginine
Step 1 of 1: arginase (EC 3.5.3.1). Genes: DL764_002217 (A0A4Q4TLF0)
  L-arginine + H2O = urea + L-ornithine [RHEA:20569]
